NAD(+) biosynthesis in Campylobacter rectus RM3267

Class: Cofactor biosynthesis. Proteins placed by automatic annotation (unreviewed entries).

Sub-pathway: deamido-NAD(+) from nicotinate D-ribonucleotide
Step 1 of 1: nicotinate-nucleotide adenylyltransferase (EC 2.7.7.18). Genes: nadD (CAMRE0001_1696, B9CZB0)
  nicotinate beta-D-ribonucleotide + ATP + H(+) = deamido-NAD(+) + diphosphate [RHEA:22860]

Sub-pathway: NAD(+) from deamido-NAD(+) (ammonia route)
Step 1 of 1: NAD(+) synthase (EC 6.3.1.5). Genes: nadE (CAMRE0001_2668, B9D3X5)
  deamido-NAD(+) + NH4(+) + ATP = AMP + diphosphate + NAD(+) + H(+) [RHEA:21188]
